One subsystem of AGORA2 Klebsiella pneumoniae ERR2221372, a genome-scale metabolic model of Klebsiella pneumoniae ERR2221372, version 2.01: 13 reactions and 13 genes.
Reactions are grouped by the subsystem they have in other AGORA2 strains.

1. 3,4-Dihydroxy-2-butanone-4-phosphate synthase, EC 4.1.99.12
   D-ribulose 5-phosphate(2-) → 3,4-dihydroxy-2-butanone 4-phosphate + Formate + H+  (cytoplasm)
   Genes: ERR2221372.contigs.RAST.CDS.3327 and ERR2221372.contigs.RAST.CDS.1616
   MetaNetX MNXR26412

2. riboflavin synthase, EC 2.5.1.9
   4-(1-D-Ribitylamino)-5-aminouracil + 3,4-dihydroxy-2-butanone 4-phosphate → 6,7-Dimethyl-8-(1-D-ribityl)lumazine + 2 H2O + phosphate  (cytoplasm)
   Genes: ERR2221372.contigs.RAST.CDS.1409
   MetaNetX MNXR82301

3. riboflavin synthase, EC 2.5.1.9
   2 6,7-Dimethyl-8-(1-D-ribityl)lumazine → 4-(1-D-Ribitylamino)-5-aminouracil + Riboflavin  (cytoplasm)
   Genes: ERR2221372.contigs.RAST.CDS.4643
   MetaNetX MNXR84099

4. Riboflavin Kinase, EC 2.7.1.26
   ATP + Riboflavin → ADP + FMN + H+  (cytoplasm)
   Genes: ERR2221372.contigs.RAST.CDS.2829 and ERR2221372.contigs.RAST.CDS.2829
   KEGG R00549; MetaNetX MNXR103429

5. FMN Adenylyltransferase, EC 2.7.7.2
   ATP + FMN + H+ → FAD + Diphosphate  (cytoplasm)
   Genes: ERR2221372.contigs.RAST.CDS.2829 and ERR2221372.contigs.RAST.CDS.2829
   Rhea 17240; KEGG R00161; MetaNetX MNXR95501

6. FMN reductase, EC 1.5.1.29
   FMN + H+ + NADH → Reduced FMN + NAD+  (cytoplasm)
   Genes: ERR2221372.contigs.RAST.CDS.2005
   MetaNetX MNXR69003

7. Ferroxidase, EC 1.16.3.1
   4 Fe2+ + 4 H+ + O2 → 4 Fe3+ + 2 H2O  (cytoplasm)
   Genes: ERR2221372.contigs.RAST.CDS.772
   MetaNetX MNXR2250

8. GTP cyclohydrolase II, EC 3.5.4.25
   GTP + 3 H2O → 2,5-Diamino-6-hydroxy-4-(5-phosphoribosylamino)-pyrimidine + Formate + 2 H+ + Diphosphate  (cytoplasm)
   Genes: ERR2221372.contigs.RAST.CDS.3327
   MetaNetX MNXR2835

9. diaminohydroxyphosphoribosylaminopyrimidine deaminase, EC 3.5.4.26
   2,5-Diamino-6-hydroxy-4-(5-phosphoribosylamino)-pyrimidine + H2O + H+ → 5-Amino-6-(5-phosphoribosylamino)uracil + Ammonium  (cytoplasm)
   Genes: ERR2221372.contigs.RAST.CDS.1410 and ERR2221372.contigs.RAST.CDS.1410
   MetaNetX MNXR82287

10. 5-amino-6-(5-phosphoribosylamino)uracil reductase, EC 1.1.1.193
   5-Amino-6-(5-phosphoribosylamino)uracil + H+ + NADPH → 5-Amino-6-(5-phosphoribitylamino)uracil + NADP+  (cytoplasm)
   Genes: ERR2221372.contigs.RAST.CDS.1410
   MetaNetX MNXR745

11. pyrimidine phosphatase, EC 3.1.3.-
   5-Amino-6-(5-phosphoribitylamino)uracil + H2O → 4-(1-D-Ribitylamino)-5-aminouracil + phosphate  (cytoplasm)
   MetaNetX MNXR4352

12. GTP diphosphokinase, EC 2.7.6.5
   ATP + GTP → AMP + Guanosine 3-diphosphate 5-triphosphate + H+  (cytoplasm)
   Genes: ERR2221372.contigs.RAST.CDS.2408 or ERR2221372.contigs.RAST.CDS.4009
   MetaNetX MNXR69192

13. 5-Nucleotidase (dTMP), EC 3.1.3.35, 3.1.3.5, 3.1.3.89
   H2O + NMN → phosphate + N-Ribosylnicotinamide  (cytoplasm)
   Genes: ERR2221372.contigs.RAST.CDS.1312 or ERR2221372.contigs.RAST.CDS.369 or ERR2221372.contigs.RAST.CDS.2135
   MetaNetX MNXR15016

Subsystem: Vitamin B2 metabolism